A KEGG organism pathway
Organism: Caenorhabditis briggsae (nematode) (Eukaryotes > Animals > other Ecdysozoa > Nematodes)
Projected from a reference pathway through KEGG orthologs, so not all of it need apply to this organism.

Reactions:
Lc3Cer => Paragloboside. UDP-D-galactose + Lc3Cer <=> UDP + Paragloboside (R05977, EC 2.4.1.-). Catalysed by beta-1,4-galactosyltransferase 3: Cbr-bre-4 (CBG_22165).
nLc5Cer => nLc6Cer. UDP-D-galactose + nLc5Cer <=> UDP + nLc6Cer (R06033, EC 2.4.1.-). Catalysed by beta-1,4-galactosyltransferase 3: Cbr-bre-4.

Compounds on the reference map, across all species:
Lc3Cer; Lc4Cer; (Gal)3 (Glc)1 (GlcNAc)1 (Cer)1; Type IB glycolipid; BLeb glycolipid; Type IA glycolipid; ALeb glycolipid; IV2Fuc-Lc4Cer; IV2Fuc,III4Fuc-Lc4Cer; Fuc-Lc4Cer; 3'-isoLM1; Fuc-3'-isoLM1; Paragloboside; IV3Gala-nLc4-Cer; Type II B antigen; Type II A antigen; IV2Fuc-nLc4Cer; III3,IV2Fuc-nLc4Cer; Gal-TypeIIA glycolipid; Type IIIH glycolipid; Type IIIA glycolipid; III3Fuc-nLc4Cer; Sialyl-6-paragloboside; Sialyl-3-paragloboside; IV3NeuAc,III3Fuc-nLc4Cer; 3',8'-LD1; nLc5Cer; nLc6Cer; nLc7Cer; nLc8Cer; VI2Fuc-nLc6; (Gal)3 (GalNAc)1 (Glc)1 (GlcNAc)2 (LFuc)1 (Cer)1; (Gal)4 (GalNAc)1 (Glc)1 (GlcNAc)2 (LFuc)1 (Cer)1; (Gal)4 (GalNAc)1 (Glc)1 (GlcNAc)2 (LFuc)2 (Cer)1; Type IIIAb; III3Fuc-nLc6Cer; (Gal)3 (Glc)1 (GlcNAc)3 (Cer)1; iso-nLc8Cer; (Gal)4 (Glc)1 (GlcNAc)3 (LFuc)2 (Cer)1; (Gal)6 (Glc)1 (GlcNAc)3 (LFuc)2 (Cer)1; (Gal)3 (Glc)1 (GlcNAc)2 (LFuc)2 (Cer)1; Trifucosyl Lewis y; (Gal)4 (Glc)1 (GlcNAc)2 (LFuc)1 (Cer)1; (Gal)4 (Glc)1 (GlcNAc)3 (LFuc)1 (Cer)1; (Gal)4 (Glc)1 (GlcNAc)3 (LFuc)2 (Cer)1; (Gal)4 (Glc)1 (GlcNAc)3 (LFuc)3 (Cer)1; VI6NeuAc-nLc6Cer; VI3NeuAc-nLc6Cer; V3Fuc-nLc6Cer; V3Fuc,III3Fuc-nLc6Cer; (Gal)3 (Glc)1 (GlcNAc)2 (LFuc)1 (Neu5Ac)1 (Cer)1; Lactosylceramide; IV4Gala-nLc4-Cer; III3,IV2Fuca,IV3GalNAca-nLc4-Cer; IV4GalNAcb-SPG ganglioside; PX2; III3,IV2Fuca,IV3Gala-nLc4-Cer

Name of this pathway: Glycosphingolipid biosynthesis - lacto and neolacto series - Caenorhabditis briggsae (nematode)
KEGG pathway cbr00601
Class: Metabolism > Glycan biosynthesis and metabolism

Related pathways:
Sphingolipid metabolism
